Organism: Phoenix dactylifera

Inferred computationally, by protein orthology, from the curated rice pathway; names of forms and residue numbers follow that pathway's proteins.

Steps (the source gives no order):

Step 1: Conversion of L-Glu to L-Asp
Reaction: L-Glu + OA => L-Asp + 2OG
Location: plastid stroma
Enzyme or catalyst: aspartate aminotransferase, L-aspartate:2-oxoglutarate transaminase activity (EC 2.6.1.1)
Where:
  L-Glu = L-glutamate(1-)
  OA = oxaloacetate(2-)
  L-Asp = L-aspartate(1-)
  2OG = 2-oxoglutarate(2-)
  aspartate aminotransferase = any of PDK_30s656691g001, PDK_30s1174331g001, PDK_30s669801g001, Homologues of Aminotransferase
  Homologues of Aminotransferase = any of PDK_30s676701g006, PDK_30s849361g002
Follows, from another pathway: Asparaginase

Step 2: Formation of L-Asn catalyzed by asparagine synthase
Reaction: L-Gln + L-Asp + ATP + H2O => PPi + L-Glu + L-Asn + AMP
Location: cytosol
Enzyme or catalyst: asparagine synthetase, asparagine synthase (glutamine-hydrolyzing) activity (EC 6.3.5.4)
Where:
  L-Gln = L-glutamine zwitterion
  L-Asn = L-asparagine zwitterion
  asparagine synthetase = any of Homologues of asparagine synthetase, PDK_30s6550938g009
  Homologues of asparagine synthetase = any of PDK_30s683351g019, PDK_30s1131601g004
Follows, from another pathway: Aspartate aminotransferase

Step 3: Formation of L-Asn catalyzed by aspartate-ammonia ligase
Reaction: L-Asp + NH3 + ATP => PPi + L-Asn + AMP
Location: cytosol
Enzyme or catalyst: Homologues of asparagine synthetase, aspartate-ammonia ligase activity (EC 6.3.1.1)

Participating genes (8): PDK_30s1131601g004, PDK_30s1174331g001, PDK_30s6550938g009, PDK_30s656691g001, PDK_30s669801g001, PDK_30s676701g006, PDK_30s683351g019, PDK_30s849361g002

These steps make up the pathway: Asparagine biosynthesis
Plant Reactome R-PDA-1119553; GO: obsolete L-asparagine biosynthetic process from oxaloacetate (GO:0019266)

Part of: Amino acid biosynthesis